Pathway: Isoflavonoid biosynthesis - Solanum tuberosum (potato)
KEGG pathway sot00943
Organism: Solanum tuberosum (potato) (Eukaryotes > Plants > Eudicots > Nightshade family)
The steps and any description are KEGG's general ones. This genome's genes are matched to them by orthology.
Class: Metabolism > Biosynthesis of other secondary metabolites

Isoflavonoids are biologically active compounds, such as phytoestrogens, produced by pea family plants. While flavonoids (in the narrow sense) have the 2-phenylchromen-4-one backbone, isoflavonoids have the 3-phenylchromen-4-one backbone with no hydroxyl group substitution at position 2. Isoflavonoids are derived from the flavonoid biosynthesis pathway via liquiritigenin or naringenin.

Reactions:
* Formononetin => 2'-Hydroxyformononetin. Formononetin + [Reduced NADPH---hemoprotein reductase] + Oxygen <=> 2'-Hydroxyformononetin + [Oxidized NADPH---hemoprotein reductase] + H2O (R06560, EC 1.14.14.89, 1.14.14.90). Catalysed by isoflavone/4'-methoxyisoflavone 2'-hydroxylase: 102601877.
* Daidzein => 2'-Hydroxydaidzein. Daidzein + [Reduced NADPH---hemoprotein reductase] + Oxygen <=> 2'-Hydroxydaidzein + [Oxidized NADPH---hemoprotein reductase] + H2O (R06606, EC 1.14.14.90). Catalysed by isoflavone/4'-methoxyisoflavone 2'-hydroxylase: 102601877.
* Pseudobaptigenin => 2',7-Dihydroxy-4',5'-methylenedioxyisoflavone. Pseudobaptigenin + [Reduced NADPH---hemoprotein reductase] + Oxygen <=> 2',7-Dihydroxy-4',5'-methylenedioxyisoflavone + [Oxidized NADPH---hemoprotein reductase] + H2O (R07746, EC 1.14.14.90). Catalysed by isoflavone/4'-methoxyisoflavone 2'-hydroxylase: 102601877.
* Biochanin A => 2'-Hydroxybiochanin A. Biochanin A + [Reduced NADPH---hemoprotein reductase] + Oxygen <=> 2'-Hydroxybiochanin A + [Oxidized NADPH---hemoprotein reductase] + H2O (R06561, EC 1.14.14.90). Catalysed by isoflavone/4'-methoxyisoflavone 2'-hydroxylase: 102601877.
* Genistein => 2'-Hydroxygenistein. Genistein + [Reduced NADPH---hemoprotein reductase] + Oxygen <=> 2'-Hydroxygenistein + [Oxidized NADPH---hemoprotein reductase] + H2O (R06607, EC 1.14.14.90). Catalysed by isoflavone/4'-methoxyisoflavone 2'-hydroxylase: 102601877.
